Arginine biosynthesis II (acetyl cycle)

Organism: Juglans regia
Source: Plant Reactome R-JRE-1119622; GO: obsolete L-arginine biosynthetic process via ornithine (GO:0042450)

Inferred computationally, by protein orthology, from the curated rice pathway; names of forms and residue numbers follow that pathway's proteins.

Part of: Amino acid biosynthesis

Steps, following the curated links (steps without a link are placed after those that make their inputs):

Reaction 1: L-Glu converts to NAcGlu
Equation: L-Glu + Ac-CoA => NAcGlu + CoA-SH
Location: plastid stroma
Catalyst: Homologues of Aminoacid-N-acetyltransferase, L-glutamate N-acetyltransferase activity, acting on acetyl-CoA as donor (EC 2.3.1.1)
Where:
  L-Glu = L-glutamate(1-)
  Ac-CoA = acetyl-CoA(4-)
  NAcGlu = N-acetyl-L-glutamic acid
  CoA-SH = coenzyme A(4-)
  Homologues of Aminoacid-N-acetyltransferase = any of LOC109002458, LOC109002454
Leads to: step 2

Reaction 2: Conversion of NAcGlu to N-acetylglutamyl phosphate
Equation: NAcGlu + ATP => N-acetylglutamyl-phosphate + ADP
Location: plastid stroma
Catalyst: Homologues of acetylglutamate kinase, acetylglutamate kinase activity (EC 2.7.2.8)
Where:
  N-acetylglutamyl-phosphate = N-acetyl-L-gamma-glutamyl phosphate
  Homologues of acetylglutamate kinase = any of Jr11_28440, Jr01_23160
Leads to: step 3

Reaction 3: Conversion of N-acetylglutamyl phosphate to N-acetyl-L-glutamate-5-semialdehyde
Equation: N-acetylglutamyl-phosphate + NADPH => N-acetyl-L-glutamate 5-semialdehyde + NADP+ + Pi
Location: plastid stroma
Catalyst: Homologues of N-acetyl-gamma-glutamyl-phosphate reductase, N-acetyl-gamma-glutamyl-phosphate reductase (NADP+) activity (EC 1.2.1.38)
Where:
  N-acetyl-L-glutamate 5-semialdehyde = 2-acetamido-5-oxopentanoic acid
  Homologues of N-acetyl-gamma-glutamyl-phosphate reductase = any of Jr13_06370, Jr13_06340
Leads to: step 4

Reaction 4: Conversion of L-Glu to N-acetyl-L-ornithine
Equation: L-Glu + N-acetyl-L-glutamate 5-semialdehyde => N-acetyl-L-ornithine + 2OG
Location: plastid stroma
Catalyst: LOC109009895, aspartate-semialdehyde dehydrogenase (NADP+) activity (EC 1.2.1.11)
Where:
  N-acetyl-L-ornithine = N(2)-acetyl-L-ornithine
  2OG = 2-oxoglutarate(2-)
Leads to: step 5
Leads on, in another pathway, to: Synthesis of L-Ornithine catalyzed by deacetylase (in Arginine biosynthesis)

Reaction 5: Synthesis of L-Ornithine catalyzed by acetyltransferase
Equation: N-acetyl-L-ornithine + L-Glu => L-Orn + NAcGlu
Location: plastid stroma
Catalyst: LOC108981024, L-glutamate N-acetyltransferase activity, acting on acetyl-L-ornithine as donor (EC 2.3.1.35)
Where:
  L-Orn = L-ornithinium(1+)

Reaction 6: Conversion of L-citrulline to L-argininosuccinate
Equation: L-Asp + L-Cit + ATP => N-(L-Arginino)succinate + PPi + adenosine 5'-monophosphate
Location: plastid stroma
Catalyst: Homologues of argininosuccinate synthase, argininosuccinate synthase activity (EC 6.3.4.5)
Where:
  L-Asp = L-aspartate(1-)
  L-Cit = L-citrulline zwitterion
  N-(L-Arginino)succinate = (N(omega)-L-arginino)succinate(1-)
  Homologues of argininosuccinate synthase = any of LOC108994392, LOC108992980

Genes (10): Jr01_23160, Jr11_28440, Jr13_06340, Jr13_06370, LOC108981024, LOC108992980, LOC108994392, LOC109002454, LOC109002458, LOC109009895